Molybdopterin biosynthesis in Citrus sinensis

Class: Cofactor biosynthesis. Proteins placed by automatic annotation (unreviewed entries).

Member: molybdopterin synthase (EC 2.8.1.12). Genes: CISIN_1g029237mg (A0A067FJW6)
  2 [molybdopterin-synthase sulfur-carrier protein]-C-terminal-Gly-aminoethanethioate + cyclic pyranopterin phosphate + H2O = molybdopterin + 2 [molybdopterin-synthase sulfur-carrier protein]-C-terminal Gly-Gly + 2 H(+) [RHEA:26333]
Member: molybdopterin molybdotransferase (EC 2.10.1.1); molybdopterin adenylyltransferase (EC 2.7.7.75). Genes: CISIN_1g0059001mg (A0A067E1C0), CISIN_1g0059002mg (A0A067E8U9)
  adenylyl-molybdopterin + molybdate = Mo-molybdopterin + AMP + H(+) [RHEA:35047]
  molybdopterin + ATP + H(+) = adenylyl-molybdopterin + diphosphate [RHEA:31331]
Member: molybdopterin-synthase adenylyltransferase (EC 2.7.7.80); molybdopterin synthase sulfurtransferase (EC 2.8.1.11). Genes: MOCS3 (CISIN_1g012280mg, A0A067F7J0)
  [molybdopterin-synthase sulfur-carrier protein]-C-terminal Gly-Gly + ATP + H(+) = [molybdopterin-synthase sulfur-carrier protein]-C-terminal Gly-Gly-AMP + diphosphate [RHEA:43616]
  [molybdopterin-synthase sulfur-carrier protein]-C-terminal Gly-Gly-AMP + S-sulfanyl-L-cysteinyl-[cysteine desulfurase] + AH2 = [molybdopterin-synthase sulfur-carrier protein]-C-terminal-Gly-aminoethanethioate + L-cysteinyl-[cysteine desulfurase] + A + AMP + 2 H(+) [RHEA:48612]
Member: cyclic pyranopterin monophosphate synthase (EC 4.6.1.17). Genes: CISIN_1g026912mg (A0A067H6D9)
  (8S)-3',8-cyclo-7,8-dihydroguanosine 5'-triphosphate = cyclic pyranopterin phosphate + diphosphate [RHEA:49580]
Member: cyclic pyranopterin monophosphate synthase (EC 4.6.1.17); GTP 3',8-cyclase (EC 4.1.99.22). Genes: CISIN_1g015786mg (A0A067E464)
  (8S)-3',8-cyclo-7,8-dihydroguanosine 5'-triphosphate = cyclic pyranopterin phosphate + diphosphate [RHEA:49580]
  GTP + AH2 + S-adenosyl-L-methionine = (8S)-3',8-cyclo-7,8-dihydroguanosine 5'-triphosphate + 5'-deoxyadenosine + L-methionine + A + H(+) [RHEA:49576]
Other members. Genes: CISIN_1g034057mg (A0A067DVK0)
